Heme biosynthesis in Candidatus Rhodoluna planktonica MWH-Dar1

Genome GCF_001854225.1 (Actinomycetota); 10 of 14 orthologous groups present.

- GlnS, Glutamyl-tRNA synthetase (COG0008; EC 6.1.1.17): A4Z71_RS05095 (WP_070954838.1, 504 aa)
- HemA, Glutamyl-tRNA reductase (COG0373; EC 1.2.1.70): A4Z71_RS06515 (WP_070955086.1, 424 aa)
- HemL, Glutamate-1-semialdehyde aminotransferase (COG0001; EC 5.4.3.8): A4Z71_RS02660 (WP_070954418.1, 451 aa), A4Z71_RS06535 (WP_070955089.1, 433 aa)
- HemB, Delta-aminolevulinic acid dehydratase (porphobilinogen synthase) (COG0113; EC 4.2.1.24): A4Z71_RS06530 (WP_084028456.1, 324 aa)
- HemC, Porphobilinogen deaminase (COG0181; EC 2.5.1.61): A4Z71_RS06520 (WP_070955087.1, 310 aa)
- HemD, Uroporphyrinogen-III synthase (COG1587; EC 4.2.1.75): A4Z71_RS06525 (WP_070955088.1, 252 aa)
- HemE, Uroporphyrinogen-III decarboxylase (COG0407; EC 4.1.1.37): A4Z71_RS06510 (WP_070955085.1, 359 aa)
- HemN, Coproporphyrinogen III oxidase, SAM-dependent (COG0635; EC 1.3.98.3): A4Z71_RS02930 (WP_070954460.1, 411 aa)
- HemY, Protoporphyrinogen IX oxidase (COG1232; EC 1.3.3.4): A4Z71_RS06505 (WP_070955084.1, 447 aa)
- HemH, Protoheme ferro-lyase (ferrochelatase) (COG0276; EC 4.99.1.1): A4Z71_RS06495 (WP_070955082.1, 365 aa)
Not found in this genome: HemF (COG0408), FldA (COG0716), HemJ (COG1981), CysG2 (COG1648)
